Mycobactin biosynthesis in Brevibacterium linens

Class: Siderophore biosynthesis. Proteins placed by automatic annotation (unreviewed entries).

Other members. Genes: AE0388_2832 (A0A0B9AN56), AE0388_2140 (A0A0B9AT03)
